Pathway: Integrated stress response (ISR) signaling pathway - Planococcus faecalis
KEGG pathway pfae04156
Organism: Planococcus faecalis (Prokaryotes > Bacteria > Bacilli > Planococcus)
The steps and any description are KEGG's general ones. This genome's genes are matched to them by orthology.
Class: Cellular Processes > Cell growth and death

Genes:
- AJGP001_00325: tRNA-Met [K14230]
- AJGP001_02760: tRNA-Met [K14230]
- AJGP001_05045: tRNA-Met [K14230]
- AJGP001_06045: tRNA-Met [K14230]
- AJGP001_06050: tRNA-Met [K14230]
- AJGP001_06060: tRNA-Met [K14230]
- AJGP001_07570: molecular chaperone DnaK [K04043]
- AJGP001_02865: chaperonin GroL [K04077; EC 5.6.1.7]
